A KEGG organism pathway
Organism: Candidatus Protochlamydia naegleriophila (Prokaryotes > Bacteria > Chlamydiota > Protochlamydia)
Derived from the reference map by orthology, which does not show that the pathway is active here.

[Genes]
- PNK_1417: putative outer membrane efflux protein family [K12340]
- PNK_2020: Conserved hypothetical protein [K12340]
- PNK_2278: hypothetical protein [K12340]
- PNK_0336: conserved hypothetical protein [K04056]
- gspd3 (PNK_0332): component [K03219]
- of: type II secretion pathway [K03219]
- sctJ (PNK_0206): type III secretion lipoprotein SctJ [K03222]
- sctR (PNK_0203): type III secretion inner membrane protein SctR [K03226]
- sctS (PNK_0202): type III secretion inner membrane protein SctS [K03227]
- yscT (PNK_0201): type III secretion inner membrane protein SctT [K03228]
- sctU (PNK_1371): type III secretion inner membrane protein SctU [K03229]
- sctV (PNK_1372): type III secretion pathway protein SctV [K03230]
- sctN (PNK_0337): type III secretion cytoplasmic ATPase SctN [K03224; EC 7.4.2.8]
- sctL (PNK_0204): putative type III secretion protein SctL [K03223]
- gspd1 (PNK_0097): putative general secretion pathway protein [K02453]
- gspF (PNK_0099): putative general secretion pathway protein F [K02455]
- gspE (PNK_0098): General secretion pathway protein E [K02454; EC 7.4.2.8]
- secDF (PNK_0271): bifunctional preprotein translocase subunit SecD/SecF [K12257]
- secE (PNK_1715): preprotein translocase SecE [K03073]
- secG (PNK_0958): Protein-export membrane protein SecG [K03075]
- secY (PNK_1942): Preprotein translocase subunit secY [K03076]
- yajC (PNK_2096): putative preprotein translocase subunit YajC [K03210]
- yidC (PNK_0800): inner membrane protein translocase component YidC [K03217]
- secA (PNK_0132): Preprotein translocase subunit secA [K03070; EC 7.4.2.8]
- ftsY (PNK_0566): cell division protein FtsY [K03110]
- ffh (PNK_1395): Signal recognition particle protein [K03106; EC 3.6.5.4]
- tatA (PNK_2425): Sec-independent protein translocase protein TatA [K03116]
- tatC (PNK_2424): Sec-independent protein translocase protein TatC [K03118]

The pathway described above: Bacterial secretion system - Candidatus Protochlamydia naegleriophila
KEGG pathway pnl03070
Class: Environmental Information Processing > Membrane transport
